Aminobenzoate degradation in Parabacteroides acidifaciens
Subsystem of 2290935.3 (emmamglass/ProbioticsAndWomensHealth), a genome-scale metabolic model of Parabacteroides acidifaciens. It holds 3 reactions and 3 genes.
The model file names no subsystems; reactions are grouped by the subsystem or pathway that their identifiers have in BiGG, VMH, KEGG or MetaCyc, so a group may be only a fragment of its pathway.
The model names genes by KEGG entries, such as lagg:B0E33_10030. These are probably homologs, not this organism's own genes.

- Benzamide + H2O -> Benzoate + NH3 in the cytosol. Acylamide aminohydrolase (EC 3.5.1.4), encoded by lagg:B0E33_10030.
- Vanillin + H2O + NAD <-> Vanillate + NADH + 2 H+ in the cytosol. vanillin:NAD oxidoreductase (EC 1.2.1.67), encoded by pstg:E8M01_18255.
- Benzoyl phosphate + H2O -> Phosphate + H+ + Benzoate in the cytosol. Benzoyl phosphate phosphohydrolase (EC 3.6.1.7), encoded by pecq:AD017_30410.